EMBL GEMs Bacillus cecembensis DSM 21993: Murein Biosynthesis
Organism: Bacillus cecembensis DSM 21993
12 reactions and 6 genes.
The model file names no subsystems; reactions are grouped by the subsystem or pathway that their identifiers have in BiGG, VMH, KEGG or MetaCyc, so a group may be only a fragment of its pathway.

1. N-Acetylneuraminate pyruvate-lyase, EC 2.5.1.56
   N-Acetyl-D-mannosamine + H2O + Phosphoenolpyruvate -> N-Acetylneuraminate + Phosphate  (cytosol)
   Genes: WP_057984393.1

2. Murein D,D-carboxypeptidase (murein5p3p) (periplasm), EC 3.4.16.4
   H2O + Two linked disacharide pentapeptide and tripeptide murein units (uncrosslinked, middle of chain) -> D-Alanine + Two linked disacharide tetrapeptide and tripeptide murein units (uncrosslinked, middle of chain)  (periplasm)
   Genes: WP_057982031.1 or WP_057990087.1

3. Murein polymerizing transglycosylase
   2 Undecaprenyl-diphospho-N-acetylmuramoyl-(N-acetylglucosamine)-L-ala-D-glu-meso-2,6-diaminopimeloyl-D-ala-D-ala [cytosol] -> 2 H+ [cytosol] + 2 Undecaprenyl diphosphate [cytosol] + Two linked disacharide pentapeptide murein units (uncrosslinked, middle of chain) [periplasm]
   Genes: WP_057985782.1 or WP_057986664.1

4. Murein crosslinking transpeptidase 1A:(A2pm->D-ala) (periplasm)
   Two linked disacharide pentapeptide murein units (uncrosslinked, middle of chain) -> D-Alanine + Two disacharide linked murein units, pentapeptide crosslinked tetrapeptide (A2pm->D-ala) (middle of chain)  (periplasm)
   Genes: WP_057984088.1

5. Murein D,D-carboxypeptidase (murein5px4p) (periplasm), EC 3.4.16.4
   H2O + Two disacharide linked murein units, pentapeptide crosslinked tetrapeptide (A2pm->D-ala) (middle of chain) -> D-Alanine + Two disacharide linked murein units, tetrapeptide corsslinked tetrapeptide (A2pm->D-ala) (middle of chain)  (periplasm)
   Genes: WP_057982031.1 or WP_057990087.1

6. Murein crosslinking transpeptidase 1B:(A2pm->A2pm) (periplasm)
   Two linked disacharide pentapeptide murein units (uncrosslinked, middle of chain) -> D-Alanyl-D-alanine + Two disacharide linked murein units, pentapeptide corsslinked tripeptide (A2pm->A2pm) (middle of chain)  (periplasm)

7. Murein L,D-carboxypeptidase (murein5px3p) (periplasm), EC 3.4.17.13
   H2O + Two disacharide linked murein units, pentapeptide corsslinked tripeptide (A2pm->A2pm) (middle of chain) -> D-Alanyl-D-alanine + Two disacharide linked murein units, tripeptide crosslinked tripeptide (A2pm->A2pm) (middle of chain)  (periplasm)

8. Murein D,D-carboxypeptidase (murein5p5p) (periplasm), EC 3.4.16.4
   H2O + Two linked disacharide pentapeptide murein units (uncrosslinked, middle of chain) -> D-Alanine + Two linked disacharide pentapeptide and tetrapeptide murein units (uncrosslinked, middle of chain)  (periplasm)
   Genes: WP_057982031.1 or WP_057990087.1

9. Murein D,D-carboxypeptidase (murein5p4p) (periplasm), EC 3.4.16.4
   H2O + Two linked disacharide pentapeptide and tetrapeptide murein units (uncrosslinked, middle of chain) -> D-Alanine + Two linked disacharide tetrapeptide murein units (uncrosslinked, middle of chain)  (periplasm)
   Genes: WP_057982031.1 or WP_057990087.1

10. Murein polymerizing transglycosylase 2 (three linked units)
   Undecaprenyl-diphospho-N-acetylmuramoyl-(N-acetylglucosamine)-L-ala-D-glu-meso-2,6-diaminopimeloyl-D-ala-D-ala [cytosol] + Two linked disacharide pentapeptide murein units (uncrosslinked, middle of chain) [periplasm] -> H+ [cytosol] + Undecaprenyl diphosphate [cytosol] + Three linked disacharide pentapeptide murein units (uncrosslinked, middle of chain) [periplasm]

11. Murein crosslinking transpeptidase 1A:(A2pm->D-ala) (periplasm)
   Three linked disacharide pentapeptide murein units (uncrosslinked, middle of chain) -> 2 D-Alanine + Three disacharide linked murein units (pentapeptide crosslinked tetrapeptide (A2pm->D-ala) tetrapeptide corsslinked tetrapeptide (A2pm->D-ala)) (middle of chain)  (periplasm)
   Genes: WP_057984088.1

12. Murein D,D-carboxypeptidase (murein5px4px4p) (periplasm), EC 3.4.16.4
   H2O + Three disacharide linked murein units (pentapeptide crosslinked tetrapeptide (A2pm->D-ala) tetrapeptide corsslinked tetrapeptide (A2pm->D-ala)) (middle of chain) -> D-Alanine + Three disacharide linked murein units (tetrapeptide crosslinked tetrapeptide (A2pm->D-ala) & tetrapeptide corsslinked tetrapeptide (A2pm->D-ala)) (middle of chain)  (periplasm)
   Genes: WP_057982031.1 or WP_057990087.1